A KEGG organism pathway
Organism: Pongo pygmaeus (Bornean orangutan) (Eukaryotes > Animals > Mammals > Primates)
The steps and any description are KEGG's general ones. This genome's genes are matched to them by orthology.

## Interactions and regulation (reference wiring, genes placed by orthology)
* OR52R1 group (OR52R1, OR8D4, OR5B21, OR5B12, OR6T1, OR4S1, OR4X1, OR4X2, OR2D3, OR6A2, OR10A4, OR10A2, OR2AG2, OR2AG1, OR52A5, OR51G1, OR51G2, OR51A7, OR52M1, OR52K1, OR4D6, OR5A1, OR52L1, OR6K2, OR6X1, OR5B2, OR52N4, OR52A1, OR10G4, OR10Q1, OR56B1, OR5P2, OR2D2, OR56B2, OR10G6, OR10G7, OR52J3, OR52W1, OR51B4, OR1S2, OR6Q1, OR52I2, OR51V1, OR5P3, OR51S1, OR52B2, OR10W1, OR51T1, OR4D5, OR10S1, OR10V1, OR8D2, OR8B4, OR8B12, OR5BS1, OR6C70, OR6C4, OR10P1, OR2AP1, OR10A7, OR6P1, OR4E1, OR6S1, OR4N5, OR6J1, OR6K6, OR10G3, OR2T35, OR4E2, OR5AU1, OR2AK2, OR2B11, OR10T2, OR10K2, OR2C1, OR10R2, OR10K1, OR4D1, OR4D2, OR1D2, OR1G1, OR1R1, OR3A3, OR1E2, OR6Y1, OR2Z1, OR1M1, OR7G2, OR7G1, OR7D2, OR1I1, OR7G3, OR7C2, OR10H4, OR10X1, OR6B3, OR14I1, OR2T27, OR2G6, OR2T11, OR2T10, OR2T1, OR5K2, OR2T6, OR2T4, OR11L1, OR2L2, OR2C3, OR14K1, OR14A2, OR6F1, OR13G1, OR5K4, OR5K3, OR2Y1, OR2V1, OR2B3, OR2J1, OR2J3, OR14J1, OR5V1, OR11A1, OR10C1, OR12D2, OR10Z1, OR6V1, OR9A2, OR2A25, OR2A5, OR2A7, OR5C1, OR1K1, OR2K2, OR13D1, OR1J1, OR1L6, OR1N1, OR1B1, OR1L1, OR1L3, OR13F1, 129006050 [OLFR], 129006289 [OLFR], 129007078 [OLFR], 129007116 [OLFR], 129007124 [OLFR], 129007411 [OLFR], 129007441 [OLFR], 129007443 [OLFR], 129007444 [OLFR], 129007446 [OLFR], 129007447 [OLFR], 129007448 [OLFR], 129007449 [OLFR], 129007450 [OLFR], 129007451 [OLFR], 129007597 [OLFR], 129007702 [OLFR], 129007703 [OLFR], 129007705 [OLFR], 129007755 [OLFR], 129007756 [OLFR], 129007793 [OLFR], 129007795 [OLFR], 129007798 [OLFR], 129007800 [OLFR], 129007803 [OLFR], 129007859 [OLFR], 129007861 [OLFR], 129007862 [OLFR], 129007944 [OLFR], 129007945 [OLFR], 129008160 [OLFR], 129008186 [OLFR], 129008190 [OLFR], 129008240 [OLFR], 129008270 [OLFR], 129008272 [OLFR], 129008278 [OLFR], 129008279 [OLFR], 129008286 [OLFR], 129008287 [OLFR], 129008313 [OLFR], 129008340 [OLFR], 129008469 [OLFR], 129008478 [OLFR], 129008479 [OLFR], 129008489 [OLFR], 129008495 [OLFR], 129008519 [OLFR], 129008582 [OLFR], 129008590 [OLFR], 129008594 [OLFR], 129008595 [OLFR], 129008596 [OLFR], 129008597 [OLFR], 129008598 [OLFR], 129008599 [OLFR], 129008646 [OLFR], 129008647 [OLFR], 129008652 [OLFR], 129008658 [OLFR], 129008660 [OLFR], 129008663 [OLFR], 129008666 [OLFR], 129008667 [OLFR], 129008668 [OLFR], 129008669 [OLFR], 129008671 [OLFR], 129008674 [OLFR], 129008675 [OLFR], 129008678 [OLFR], 129008692 [OLFR], 129008756 [OLFR], 129008758 [OLFR], 129008759 [OLFR], 129008760 [OLFR], 129008761 [OLFR], 129008763 [OLFR], 129008764 [OLFR], 129008775 [OLFR], 129008779 [OLFR], 129008833 [OLFR], 129008836 [OLFR], 129008839 [OLFR], 129008842 [OLFR], 129008845 [OLFR], 129008851 [OLFR], 129008857 [OLFR], 129008858 [OLFR], 129008859 [OLFR], 129008860 [OLFR], 129008861 [OLFR], 129008862 [OLFR], 129008865 [OLFR], 129008866 [OLFR], 129008867 [OLFR], 129008868 [OLFR], 129008890 [OLFR], 129008892 [OLFR], 129008894 [OLFR], 129008906 [OLFR], 129008907 [OLFR], 129008908 [OLFR], 129008930 [OLFR], 129008932 [OLFR], 129008953 [OLFR], 129008968 [OLFR], 129008969 [OLFR], 129009011 [OLFR], 129009019 [OLFR], 129009031 [OLFR], 129009034 [OLFR], 129009036 [OLFR], 129009037 [OLFR], 129009038 [OLFR], 129009039 [OLFR], 129009040 [OLFR], 129009043 [OLFR], 129009045 [OLFR], 129009048 [OLFR], 129009072 [OLFR], 129010209 [OLFR], 129010212 [OLFR], 129010229 [OLFR], 129010230 [OLFR], 129010276 [OLFR], 129010305 [OLFR], 129010312 [OLFR], 129010324 [OLFR], 129010328 [OLFR], 129010384 [OLFR], 129010388 [OLFR], 129010389 [OLFR], 129010432 [OLFR], 129010608 [OLFR], 129010658 [OLFR], 129010700 [OLFR], 129010714 [OLFR], 129010716 [OLFR], 129010868 [OLFR], 129010870 [OLFR], 129012641 [OLFR], 129012642 [OLFR], 129012643 [OLFR], 129012645 [OLFR], 129012646 [OLFR], 129012647 [OLFR], 129012648 [OLFR], 129012649 [OLFR], 129012651 [OLFR], 129012653 [OLFR], 129012654 [OLFR], 129012675 [OLFR], 129012751 [OLFR], 129012752 [OLFR], 129012825 [OLFR], 129012919 [OLFR], 129012938 [OLFR], 129012939 [OLFR], 129013006 [OLFR], 129013072 [OLFR], 129013076 [OLFR], 129013118 [OLFR], 129013139 [OLFR], 129013202 [OLFR], 129013203 [OLFR], 129013204 [OLFR], 129013206 [OLFR], 129013208 [OLFR], 129013211 [OLFR], 129013212 [OLFR], 129013235 [OLFR], 129013293 [OLFR], 129013758 [OLFR], 129013765 [OLFR], 129013779 [OLFR], 129013780 [OLFR], 129013781 [OLFR], 129013860 [OLFR], 129013916 [OLFR], 129014469 [OLFR], 129015760 [OLFR], 129015980 [OLFR], 129016044 [OLFR], 129016329 [OLFR], 129016332 [OLFR], 129016541 [OLFR], 129016545 [OLFR], 129016555 [OLFR], 129016720 [OLFR], 129016847 [OLFR], 129016848 [OLFR], 129016974 [OLFR], 129018068 [OLFR], 129018070 [OLFR], 129018074 [OLFR], 129018075 [OLFR], 129018076 [OLFR], 129018077 [OLFR], 129018079 [OLFR], 129019293 [OLFR], 129019294 [OLFR], 129019295 [OLFR], 129019297 [OLFR], 129019298 [OLFR], 129020223 [OLFR], 129020224 [OLFR], 129020233 [OLFR], 129020325 [OLFR], 129020327 [OLFR], 129020330 [OLFR], 129020372 [OLFR], 129020376 [OLFR], 129020377 [OLFR], 129020420 [OLFR], 129020421 [OLFR], 129020422 [OLFR], 129020423 [OLFR], 129020430 [OLFR], 129020911 [OLFR], 129020913 [OLFR], 129022354 [OLFR], 129022355 [OLFR], 129022708 [OLFR], 129024200 [OLFR], 129025340 [OLFR], 129026298 [OLFR], 129033027 [OLFR], 129033037 [OLFR], 129033048 [OLFR], 129033075 [OLFR], 129033079 [OLFR], 129033084 [OLFR], 129033115 [OLFR], 129033116 [OLFR], 129033123 [OLFR], 129033137 [OLFR], 129033145 [OLFR], 129033149 [OLFR], 129033152 [OLFR], 129033159 [OLFR], 129033165 [OLFR], 129033183 [OLFR], 129033190 [OLFR], 129033202 [OLFR], 129033204 [OLFR], 129033210 [OLFR], 129033212 [OLFR], 129033223 [OLFR], 129033228 [OLFR], 129033258 [OLFR], 129033302 [OLFR], 129033304 [OLFR], 129033306 [OLFR], 129033307 [OLFR], 129033310 [OLFR], 129033458 [OLFR], 129033459 [OLFR], 129033853 [OLFR], 129034011 [OLFR], 129034034 [OLFR], 129037402 [OLFR], 129037543 [OLFR], 129037892 [OLFR], 129038694 [OLFR], 129038695 [OLFR], 129038751 [OLFR], 129038757 [OLFR], 129038760 [OLFR], 129038765 [OLFR], 129038766 [OLFR], 129038998 [OLFR], 129039002 [OLFR], 129039005 [OLFR], 129039284 [OLFR], 129039409 [OLFR], 129039530 [OLFR], 129039587 [OLFR], 129039977 [OLFR], 129040152 [OLFR], 129040217 [OLFR], 129040664 [OLFR], 129040665 [OLFR], 129040826 [OLFR], 129040830 [OLFR], 129040942 [OLFR], 129040949 [OLFR], 129041301 [OLFR], 129041304 [OLFR], 129041322 [OLFR], 129041357 [OLFR], 129041391 [OLFR], 129041407 [OLFR], 129041569 [OLFR], 129041647 [OLFR], 129041649 [OLFR], 129042038 [OLFR], 129042744 [OLFR], 129042871 [OLFR], 129043015 [OLFR], 129043529 [OLFR], 129043541 [OLFR], 129043542 [OLFR], 129044153 [OLFR], 129044154 [OLFR], 129044155 [OLFR], 129044225 [OLFR], 129044459 [OLFR], 129044468 [OLFR], 129044515 [OLFR], 129044523 [OLFR], 129044548 [OLFR], 129044549 [OLFR], 129044551 [OLFR], 129044565 [OLFR], 129044566 [OLFR], 129044567 [OLFR], 129044568 [OLFR], 129044745 [OLFR], 129045102 [OLFR], 134738116 [OLFR], 134738117 [OLFR], 134738118 [OLFR], 134738184 [OLFR], 134738188 [OLFR], 134740326 [OLFR]) activates GNAL group (GNAL, GNB1, GNG7, GNG13).
* GNAL group activates ADCY3.
* ADCY3 activates 3',5'-Cyclic AMP.
* 3',5'-Cyclic AMP activates CNGA2/CNGA4.
* Calcium cation activates ANO2.
* Calcium cation activates NCALD by binding.
* NCALD activates GUCY2D.
* GUCY2D activates 3',5'-Cyclic GMP.
* 3',5'-Cyclic GMP activates PRKG1/PRKG2 and CNGA3.
* GRK2/GRK3 inhibits OR52R1 group by phosphorylation.
* 3',5'-Cyclic AMP activates PRKACA/PRKACB/PRKACG.
* PRKACA/PRKACB/PRKACG inhibits OR52R1 group by phosphorylation.
* ARRB1/ARRB2 inhibits OR52R1 group by phosphorylation.
* RGS2 inhibits ADCY3.
* 3',5'-Cyclic GMP activates PDE2A.
* Calcium cation activates CALML6 group (CALML6, CALM1, CALML4, CALM3, CALM2, CALML5, CALML3, 129012457 [CALM], 129012627 [CALM], 129042418 [CALM]) by binding.
* CALML6 group inhibits CNGA2/CNGA4.
* CALML6 group activates CAMK2G group (CAMK2G, CAMK2D, CAMK2A, CAMK2B) and PDE1B/PDE1A/PDE1C.
* CAMK2G group inhibits ADCY3 by phosphorylation.

## Genes
* GRK2 (129007336): (RefSeq) beta-adrenergic receptor kinase 1 [K00910; EC 2.7.11.15]
* GRK3 (129023109): (RefSeq) G protein-coupled receptor kinase 3 isoform X1 [K00910; EC 2.7.11.15]
* CALML6 (129010332): (RefSeq) calmodulin-like protein 6 isoform X1 [K02183]
* 129012457: calmodulin-1-like [K02183]
* CALM1 (129012537): (RefSeq) calmodulin-1 [K02183]
* 129012627: calmodulin-A-like [K02183]
* CALML4 (129014128): (RefSeq) LOW QUALITY PROTEIN: calmodulin-like protein 4 [K02183]
* CALM3 (129021173): (RefSeq) calmodulin-3 isoform X1 [K02183]
* CALM2 (129025203): (RefSeq) calmodulin-2 isoform X1 [K02183]
* 129042418: calmodulin-alpha-like [K02183]
* CALML5 (129045193): (RefSeq) calmodulin-like protein 5 [K02183]
* CALML3 (129045194): (RefSeq) calmodulin-like protein 3 [K02183]
* 129006050: olfactory receptor [K04257]
* 129006289: olfactory receptor [K04257]
* 129007078: olfactory receptor [K04257]
* OR52R1 (129007079): olfactory receptor [K04257]
* OR8D4 (129007090): olfactory receptor [K04257]
* 129007116: olfactory receptor [K04257]
* 129007124: olfactory receptor [K04257]
* OR5B21 (129007191): olfactory receptor [K04257]
* OR5B12 (129007194): olfactory receptor [K04257]
* OR6T1 (129007195): olfactory receptor [K04257]
* 129007411: olfactory receptor [K04257]
* 129007441: olfactory receptor [K04257]
* 129007443: olfactory receptor [K04257]
* 129007444: olfactory receptor [K04257]
* 129007446: olfactory receptor [K04257]
* 129007447: olfactory receptor [K04257]
* 129007448: olfactory receptor [K04257]
* 129007449: olfactory receptor [K04257]
* 129007450: olfactory receptor [K04257]
* 129007451: olfactory receptor [K04257]
* OR4S1 (129007452): olfactory receptor [K04257]
* OR4X1 (129007453): olfactory receptor [K04257]
* OR4X2 (129007454): olfactory receptor [K04257]
* OR2D3 (129007594): olfactory receptor [K04257]
* OR6A2 (129007595): olfactory receptor [K04257]
* OR10A4 (129007596): olfactory receptor [K04257]
* 129007597: olfactory receptor [K04257]
* OR10A2 (129007598): olfactory receptor [K04257]
* OR2AG2 (129007600): olfactory receptor [K04257]
* OR2AG1 (129007601): olfactory receptor [K04257]
* OR52A5 (129007701): olfactory receptor [K04257]
* 129007702: olfactory receptor [K04257]
* 129007703: olfactory receptor [K04257]
* 129007705: olfactory receptor [K04257]
* 129007755: olfactory receptor [K04257]
* 129007756: olfactory receptor [K04257]
* OR51G1 (129007757): olfactory receptor [K04257]
* OR51G2 (129007758): olfactory receptor [K04257]
* OR51A7 (129007759): olfactory receptor [K04257]
* OR52M1 (129007792): olfactory receptor [K04257]
* 129007793: olfactory receptor [K04257]
* 129007795: olfactory receptor [K04257]
* OR52K1 (129007796): olfactory receptor [K04257]
* 129007798: olfactory receptor [K04257]
* 129007800: olfactory receptor [K04257]
* OR4D6 (129007801): olfactory receptor [K04257]
* OR5A1 (129007802): olfactory receptor [K04257]
* 129007803: olfactory receptor [K04257]
* 129007859: olfactory receptor [K04257]
* OR52L1 (129007860): olfactory receptor [K04257]
* 129007861: olfactory receptor [K04257]
* 129007862: olfactory receptor [K04257]
* OR6K2 (129007871): olfactory receptor [K04257]
* 129007944: olfactory receptor [K04257]
* 129007945: olfactory receptor [K04257]
* 129008160: olfactory receptor [K04257]
* 129008186: olfactory receptor [K04257]
* 129008190: olfactory receptor [K04257]
* OR6X1 (129008239): olfactory receptor [K04257]
* 129008240: olfactory receptor [K04257]
* 129008270: olfactory receptor [K04257]
* 129008272: olfactory receptor [K04257]
* 129008278: olfactory receptor [K04257]
* 129008279: olfactory receptor [K04257]
* OR5B2 (129008282): olfactory receptor [K04257]
* 129008286: olfactory receptor [K04257]
* 129008287: olfactory receptor [K04257]
* 129008313: olfactory receptor [K04257]
* OR52N4 (129008323): olfactory receptor [K04257]
* 129008340: olfactory receptor [K04257]
* OR52A1 (129008360): olfactory receptor [K04257]
* 129008469: olfactory receptor [K04257]
* 129008478: olfactory receptor [K04257]
* 129008479: olfactory receptor [K04257]
* OR10G4 (129008481): olfactory receptor [K04257]
* 129008489: olfactory receptor [K04257]
* 129008495: olfactory receptor [K04257]
* OR10Q1 (129008501): olfactory receptor [K04257]
* 129008519: olfactory receptor [K04257]
* OR56B1 (129008524): olfactory receptor [K04257]
* 129008582: olfactory receptor [K04257]
* 129008590: olfactory receptor [K04257]
* 129008594: olfactory receptor [K04257]
* 129008595: olfactory receptor [K04257]
* 129008596: olfactory receptor [K04257]
* 129008597: olfactory receptor [K04257]
* 129008598: olfactory receptor [K04257]
* 129008599: olfactory receptor [K04257]
* 129008646: olfactory receptor [K04257]
* 129008647: olfactory receptor [K04257]
* OR5P2 (129008648): olfactory receptor [K04257]
* OR2D2 (129008649): olfactory receptor [K04257]
* 129008652: olfactory receptor [K04257]
* OR56B2 (129008657): olfactory receptor [K04257]
* 129008658: olfactory receptor [K04257]
* 129008660: olfactory receptor [K04257]
* 129008663: olfactory receptor [K04257]
* 129008666: olfactory receptor [K04257]
* 129008667: olfactory receptor [K04257]
* 129008668: olfactory receptor [K04257]
* 129008669: olfactory receptor [K04257]
* 129008671: olfactory receptor [K04257]
* 129008674: olfactory receptor [K04257]
* 129008675: olfactory receptor [K04257]
* 129008678: olfactory receptor [K04257]
* 129008692: olfactory receptor [K04257]
* 129008756: olfactory receptor [K04257]
* OR10G6 (129008757): olfactory receptor [K04257]
* 129008758: olfactory receptor [K04257]
* 129008759: olfactory receptor [K04257]
* 129008760: olfactory receptor [K04257]
* 129008761: olfactory receptor [K04257]
* 129008763: olfactory receptor [K04257]
* 129008764: olfactory receptor [K04257]
* 129008775: olfactory receptor [K04257]
* 129008779: olfactory receptor [K04257]
* OR10G7 (129008780): olfactory receptor [K04257]
* 129008833: olfactory receptor [K04257]
* 129008836: olfactory receptor [K04257]
* 129008839: olfactory receptor [K04257]
* OR52J3 (129008840): olfactory receptor [K04257]
* 129008842: olfactory receptor [K04257]
* OR52W1 (129008844): olfactory receptor [K04257]
* 129008845: olfactory receptor [K04257]
* 129008851: olfactory receptor [K04257]
* 129008857: olfactory receptor [K04257]
* 129008858: olfactory receptor [K04257]
* 129008859: olfactory receptor [K04257]
* 129008860: olfactory receptor [K04257]
* 129008861: olfactory receptor [K04257]
* 129008862: olfactory receptor [K04257]
* 129008865: olfactory receptor [K04257]
* 129008866: olfactory receptor [K04257]
* 129008867: olfactory receptor [K04257]
* 129008868: olfactory receptor [K04257]
* OR51B4 (129008869): olfactory receptor [K04257]
* OR1S2 (129008883): olfactory receptor [K04257]
* 129008890: olfactory receptor [K04257]
* OR6Q1 (129008891): olfactory receptor [K04257]
* 129008892: olfactory receptor [K04257]
* 129008894: olfactory receptor [K04257]
* OR52I2 (129008895): olfactory receptor [K04257]
* 129008906: olfactory receptor [K04257]
* 129008907: olfactory receptor [K04257]
* 129008908: olfactory receptor [K04257]
* OR51V1 (129008909): olfactory receptor [K04257]
* 129008930: olfactory receptor [K04257]
* 129008932: olfactory receptor [K04257]
* OR5P3 (129008933): olfactory receptor [K04257]
* OR51S1 (129008948): olfactory receptor [K04257]
* OR52B2 (129008952): olfactory receptor [K04257]
* 129008953: olfactory receptor [K04257]
* OR10W1 (129008967): olfactory receptor [K04257]
* 129008968: olfactory receptor [K04257]
* 129008969: olfactory receptor [K04257]
* OR51T1 (129008977): olfactory receptor [K04257]
* OR4D5 (129009010): olfactory receptor [K04257]
* 129009011: olfactory receptor [K04257]
* OR10S1 (129009012): olfactory receptor [K04257]
* OR10V1 (129009013): olfactory receptor [K04257]
* 129009019: olfactory receptor [K04257]
* 129009031: olfactory receptor [K04257]
* 129009034: olfactory receptor [K04257]
* 129009036: olfactory receptor [K04257]
* 129009037: olfactory receptor [K04257]
* 129009038: olfactory receptor [K04257]
* 129009039: olfactory receptor [K04257]
* 129009040: olfactory receptor [K04257]
* OR8D2 (129009041): olfactory receptor [K04257]
* OR8B4 (129009042): olfactory receptor [K04257]
* 129009043: olfactory receptor [K04257]
* 129009045: olfactory receptor [K04257]
* OR8B12 (129009047): olfactory receptor [K04257]
* 129009048: olfactory receptor [K04257]
* 129009072: olfactory receptor [K04257]
* OR5BS1 (129009239): olfactory receptor [K04257]
* 129010209: olfactory receptor [K04257]
* 129010212: olfactory receptor [K04257]
* 129010229: olfactory receptor [K04257]
* 129010230: olfactory receptor [K04257]
* 129010276: olfactory receptor [K04257]
* 129010305: olfactory receptor [K04257]
* 129010312: olfactory receptor [K04257]
* OR6C70 (129010321): olfactory receptor [K04257]
* 129010324: olfactory receptor [K04257]
* 129010328: olfactory receptor [K04257]
* 129010384: olfactory receptor [K04257]
* 129010388: olfactory receptor [K04257]
* 129010389: olfactory receptor [K04257]
* 129010432: olfactory receptor [K04257]
* OR6C4 (129010456): olfactory receptor [K04257]
* 129010608: olfactory receptor [K04257]
* OR10P1 (129010619): olfactory receptor [K04257]
* 129010658: olfactory receptor [K04257]
* 129010700: olfactory receptor [K04257]
* 129010714: olfactory receptor [K04257]
* 129010716: olfactory receptor [K04257]
* OR2AP1 (129010798): olfactory receptor [K04257]
* 129010868: olfactory receptor [K04257]
* OR10A7 (129010869): olfactory receptor [K04257]
* 129010870: olfactory receptor [K04257]
* OR6P1 (129010890): olfactory receptor [K04257]
* OR4E1 (129012068): olfactory receptor [K04257]
* OR6S1 (129012089): olfactory receptor [K04257]
* 129012641: olfactory receptor [K04257]
* 129012642: olfactory receptor [K04257]
* 129012643: olfactory receptor [K04257]
* 129012645: olfactory receptor [K04257]
* 129012646: olfactory receptor [K04257]
* 129012647: olfactory receptor [K04257]
* 129012648: olfactory receptor [K04257]
* 129012649: olfactory receptor [K04257]
* 129012651: olfactory receptor [K04257]
* 129012653: olfactory receptor [K04257]
* 129012654: olfactory receptor [K04257]
* 129012675: olfactory receptor [K04257]
* 129012751: olfactory receptor [K04257]
* 129012752: olfactory receptor [K04257]
* OR4N5 (129012753): olfactory receptor [K04257]
* OR6J1 (129012785): olfactory receptor [K04257]
* 129012825: olfactory receptor [K04257]
* OR6K6 (129012830): olfactory receptor [K04257]
* 129012919: olfactory receptor [K04257]
* OR10G3 (129012937): olfactory receptor [K04257]
* 129012938: olfactory receptor [K04257]
* 129012939: olfactory receptor [K04257]
* 129013006: olfactory receptor [K04257]
* 129013072: olfactory receptor [K04257]
* 129013076: olfactory receptor [K04257]
* OR2T35 (129013098): olfactory receptor [K04257]
* 129013118: olfactory receptor [K04257]
* 129013139: olfactory receptor [K04257]
* OR4E2 (129013157): olfactory receptor [K04257]
* 129013202: olfactory receptor [K04257]
* 129013203: olfactory receptor [K04257]
* 129013204: olfactory receptor [K04257]
* 129013206: olfactory receptor [K04257]
* 129013208: olfactory receptor [K04257]
* 129013211: olfactory receptor [K04257]
* 129013212: olfactory receptor [K04257]
* 129013235: olfactory receptor [K04257]
* OR5AU1 (129013291): olfactory receptor [K04257]
* 129013293: olfactory receptor [K04257]
* 129013758: olfactory receptor [K04257]
* 129013765: olfactory receptor [K04257]
* 129013779: olfactory receptor [K04257]
* 129013780: olfactory receptor [K04257]
* 129013781: olfactory receptor [K04257]
* 129013860: olfactory receptor [K04257]
* 129013916: olfactory receptor [K04257]
* OR2AK2 (129013967): olfactory receptor [K04257]
* OR2B11 (129014224): olfactory receptor [K04257]
* 129014469: olfactory receptor [K04257]
* OR10T2 (129015707): olfactory receptor [K04257]
* OR10K2 (129015712): olfactory receptor [K04257]
* 129015760: olfactory receptor [K04257]
* 129015980: olfactory receptor [K04257]
* 129016044: olfactory receptor [K04257]
* 129016329: olfactory receptor [K04257]
* 129016332: olfactory receptor [K04257]
* OR2C1 (129016340): olfactory receptor [K04257]
* 129016541: olfactory receptor [K04257]
* 129016545: olfactory receptor [K04257]
* 129016555: olfactory receptor [K04257]
* 129016720: olfactory receptor [K04257]
* 129016847: olfactory receptor [K04257]
* 129016848: olfactory receptor [K04257]
* 129016974: olfactory receptor [K04257]
* OR10R2 (129017008): olfactory receptor [K04257]
* OR10K1 (129017408): olfactory receptor [K04257]
* OR4D1 (129017409): olfactory receptor [K04257]
* OR4D2 (129017410): olfactory receptor [K04257]
* 129018068: olfactory receptor [K04257]
* OR1D2 (129018069): olfactory receptor [K04257]
* 129018070: olfactory receptor [K04257]
* OR1G1 (129018071): olfactory receptor [K04257]
* OR1R1 (129018073): olfactory receptor [K04257]
* 129018074: olfactory receptor [K04257]
* 129018075: olfactory receptor [K04257]
* 129018076: olfactory receptor [K04257]
* 129018077: olfactory receptor [K04257]
* 129018079: olfactory receptor [K04257]
* OR3A3 (129018080): olfactory receptor [K04257]
* OR1E2 (129018081): olfactory receptor [K04257]
* OR6Y1 (129018964): olfactory receptor [K04257]
* OR2Z1 (129019278): olfactory receptor [K04257]
* OR1M1 (129019284): olfactory receptor [K04257]
* OR7G2 (129019285): olfactory receptor [K04257]
* OR7G1 (129019286): olfactory receptor [K04257]
* OR7D2 (129019288): olfactory receptor [K04257]
* 129019293: olfactory receptor [K04257]
* 129019294: olfactory receptor [K04257]
* 129019295: olfactory receptor [K04257]
* 129019297: olfactory receptor [K04257]
* 129019298: olfactory receptor [K04257]
* OR1I1 (129019778): olfactory receptor [K04257]
* 129020223: olfactory receptor [K04257]
* 129020224: olfactory receptor [K04257]
* 129020233: olfactory receptor [K04257]
* 129020325: olfactory receptor [K04257]
* 129020327: olfactory receptor [K04257]
* 129020330: olfactory receptor [K04257]
* 129020372: olfactory receptor [K04257]
* OR7G3 (129020374): olfactory receptor [K04257]
* 129020376: olfactory receptor [K04257]
* 129020377: olfactory receptor [K04257]
* OR7C2 (129020391): olfactory receptor [K04257]
* 129020420: olfactory receptor [K04257]
* 129020421: olfactory receptor [K04257]
* 129020422: olfactory receptor [K04257]
* 129020423: olfactory receptor [K04257]
* 129020430: olfactory receptor [K04257]
* 129020911: olfactory receptor [K04257]
* 129020913: olfactory receptor [K04257]
* OR10H4 (129020917): olfactory receptor [K04257]
* OR10X1 (129021987): olfactory receptor [K04257]
* 129022354: olfactory receptor [K04257]
* 129022355: olfactory receptor [K04257]
* 129022708: olfactory receptor [K04257]
* 129024200: olfactory receptor [K04257]
* 129025340: olfactory receptor [K04257]
* 129026298: olfactory receptor [K04257]
* OR6B3 (129031391): olfactory receptor [K04257]
* OR14I1 (129033023): olfactory receptor [K04257]
* 129033027: olfactory receptor [K04257]
* 129033037: olfactory receptor [K04257]
* OR2T27 (129033041): olfactory receptor [K04257]
* 129033048: olfactory receptor [K04257]
* OR2G6 (129033054): olfactory receptor [K04257]
* OR2T11 (129033069): olfactory receptor [K04257]
* 129033075: olfactory receptor [K04257]
* 129033079: olfactory receptor [K04257]
* 129033084: olfactory receptor [K04257]
* OR2T10 (129033092): olfactory receptor [K04257]
* OR2T1 (129033098): olfactory receptor [K04257]
* OR5K2 (129033105): olfactory receptor [K04257]
* OR2T6 (129033106): olfactory receptor [K04257]
* OR2T4 (129033113): olfactory receptor [K04257]
* 129033115: olfactory receptor [K04257]
* 129033116: olfactory receptor [K04257]
* 129033123: olfactory receptor [K04257]
* 129033137: olfactory receptor [K04257]
* 129033145: olfactory receptor [K04257]
* 129033149: olfactory receptor [K04257]
* 129033152: olfactory receptor [K04257]
* 129033159: olfactory receptor [K04257]
* 129033165: olfactory receptor [K04257]
* OR11L1 (129033177): olfactory receptor [K04257]
* 129033183: olfactory receptor [K04257]
* 129033190: olfactory receptor [K04257]
* 129033202: olfactory receptor [K04257]
* 129033204: olfactory receptor [K04257]
* 129033210: olfactory receptor [K04257]
* 129033212: olfactory receptor [K04257]
* OR2L2 (129033219): olfactory receptor [K04257]
* 129033223: olfactory receptor [K04257]
* 129033228: olfactory receptor [K04257]
* OR2C3 (129033235): olfactory receptor [K04257]
* OR14K1 (129033244): olfactory receptor [K04257]
* OR14A2 (129033252): olfactory receptor [K04257]
* 129033258: olfactory receptor [K04257]
* OR6F1 (129033271): olfactory receptor [K04257]
* OR13G1 (129033280): olfactory receptor [K04257]
* 129033302: olfactory receptor [K04257]
* 129033304: olfactory receptor [K04257]
* 129033306: olfactory receptor [K04257]
* 129033307: olfactory receptor [K04257]
* 129033310: olfactory receptor [K04257]
* 129033458: olfactory receptor [K04257]
* 129033459: olfactory receptor [K04257]
* 129033853: olfactory receptor [K04257]
* 129034011: olfactory receptor [K04257]
* 129034034: olfactory receptor [K04257]
* OR5K4 (129034109): olfactory receptor [K04257]
* OR5K3 (129034228): olfactory receptor [K04257]
* OR2Y1 (129036280): olfactory receptor [K04257]
* OR2V1 (129036730): olfactory receptor [K04257]
* 129037402: olfactory receptor [K04257]
* 129037543: olfactory receptor [K04257]
* 129037892: olfactory receptor [K04257]
* 129038694: olfactory receptor [K04257]
* 129038695: olfactory receptor [K04257]
* 129038751: olfactory receptor [K04257]
* OR2B3 (129038754): olfactory receptor [K04257]
* OR2J1 (129038755): olfactory receptor [K04257]
* OR2J3 (129038756): olfactory receptor [K04257]
* 129038757: olfactory receptor [K04257]
* 129038760: olfactory receptor [K04257]
* OR14J1 (129038761): olfactory receptor [K04257]
* OR5V1 (129038763): olfactory receptor [K04257]
* 129038765: olfactory receptor [K04257]
* 129038766: olfactory receptor [K04257]
* OR11A1 (129038767): olfactory receptor [K04257]
* OR10C1 (129038768): olfactory receptor [K04257]
* OR12D2 (129038769): olfactory receptor [K04257]
* 129038998: olfactory receptor [K04257]
* 129039002: olfactory receptor [K04257]
* 129039005: olfactory receptor [K04257]
* 129039284: olfactory receptor [K04257]
* 129039409: olfactory receptor [K04257]
* 129039530: olfactory receptor [K04257]
* 129039587: olfactory receptor [K04257]
* OR10Z1 (129039780): olfactory receptor [K04257]
* 129039977: olfactory receptor [K04257]
* OR6V1 (129039978): olfactory receptor [K04257]
* OR9A2 (129039979): olfactory receptor [K04257]
* 129040152: olfactory receptor [K04257]
* 129040217: olfactory receptor [K04257]
* OR2A25 (129040663): olfactory receptor [K04257]
* 129040664: olfactory receptor [K04257]
* 129040665: olfactory receptor [K04257]
* 129040826: olfactory receptor [K04257]
* 129040830: olfactory receptor [K04257]
* 129040942: olfactory receptor [K04257]
* 129040949: olfactory receptor [K04257]
* OR2A5 (129041152): olfactory receptor [K04257]
* 129041301: olfactory receptor [K04257]
* 129041304: olfactory receptor [K04257]
* 129041322: olfactory receptor [K04257]
* 129041357: olfactory receptor [K04257]
* 129041391: olfactory receptor [K04257]
* 129041407: olfactory receptor [K04257]
* 129041569: olfactory receptor [K04257]
* 129041647: olfactory receptor [K04257]
* 129041649: olfactory receptor [K04257]
* OR2A7 (129041650): olfactory receptor [K04257]
* 129042038: olfactory receptor [K04257]
* 129042744: olfactory receptor [K04257]
* 129042871: olfactory receptor [K04257]
* 129043015: olfactory receptor [K04257]
* OR5C1 (129043408): olfactory receptor [K04257]
* 129043529: olfactory receptor [K04257]
* 129043541: olfactory receptor [K04257]
* 129043542: olfactory receptor [K04257]
* OR1K1 (129043559): olfactory receptor [K04257]
* OR2K2 (129043668): olfactory receptor [K04257]
* OR13D1 (129043738): olfactory receptor [K04257]
* 129044153: olfactory receptor [K04257]
* 129044154: olfactory receptor [K04257]
* 129044155: olfactory receptor [K04257]
* 129044225: olfactory receptor [K04257]
* OR1J1 (129044384): olfactory receptor [K04257]
* OR1L6 (129044392): olfactory receptor [K04257]
* 129044459: olfactory receptor [K04257]
* OR1N1 (129044460): olfactory receptor [K04257]
* 129044468: olfactory receptor [K04257]
* OR1B1 (129044505): olfactory receptor [K04257]
* 129044515: olfactory receptor [K04257]
* OR1L1 (129044519): olfactory receptor [K04257]
* 129044523: olfactory receptor [K04257]
* OR1L3 (129044537): olfactory receptor [K04257]
* 129044548: olfactory receptor [K04257]
* 129044549: olfactory receptor [K04257]
* 129044551: olfactory receptor [K04257]
* 129044565: olfactory receptor [K04257]
* 129044566: olfactory receptor [K04257]
* 129044567: olfactory receptor [K04257]
* 129044568: olfactory receptor [K04257]
* 129044745: olfactory receptor [K04257]
* OR13F1 (129044753): olfactory receptor [K04257]
* 129045102: olfactory receptor [K04257]
* 134738116: olfactory receptor [K04257]
* 134738117: olfactory receptor [K04257]
* 134738118: olfactory receptor [K04257]
* 134738184: olfactory receptor [K04257]
* 134738188: olfactory receptor [K04257]
* 134740326: olfactory receptor [K04257]
* PRKACA (129019356): (RefSeq) cAMP-dependent protein kinase catalytic subunit alpha isoform X1 [K04345; EC 2.7.11.11]
* PRKACB (129034992): (RefSeq) cAMP-dependent protein kinase catalytic subunit beta isoform X1 [K04345; EC 2.7.11.11]
* PRKACG (129044040): (RefSeq) cAMP-dependent protein kinase catalytic subunit gamma [K04345; EC 2.7.11.11]
* ARRB1 (129007367): beta-arrestin [K04439]
* ARRB2 (129018114): beta-arrestin [K04439]
* CAMK2G (129006920): (RefSeq) calcium/calmodulin-dependent protein kinase type II subunit gamma isoform X1 [K04515; EC 2.7.11.17]
* CAMK2D (129035669): (RefSeq) calcium/calmodulin-dependent protein kinase type II subunit delta isoform X22 [K04515; EC 2.7.11.17]
* CAMK2A (129036724): (RefSeq) calcium/calmodulin-dependent protein kinase type II subunit alpha isoform X1 [K04515; EC 2.7.11.17]
* CAMK2B (129040335): (RefSeq) calcium/calmodulin-dependent protein kinase type II subunit beta isoform X1 [K04515; EC 2.7.11.17]
* GNB1 (129010336): guanine nucleotide-binding protein G(I)/G(S)/G(T) subunit beta-1 [K04536]
* GNG7 (129020731): guanine nucleotide-binding protein G(I)/G(S)/G(O) subunit gamma-7 [K04543]
* GNG13 (129016211): guanine nucleotide-binding protein G(I)/G(S)/G(O) subunit gamma-13 [K04547]
* GNAL (129018752): guanine nucleotide-binding protein G(olf) subunit alpha [K04633]
* CNGA2 (129025180): cyclic nucleotide gated channel alpha 2 [K04949]
* CNGA3 (129030094): cyclic nucleotide gated channel alpha 3 [K04950]
* CNGA4 (129007550): cyclic nucleotide gated channel alpha 4 [K04951]
* SLC8A3 (129013017): (RefSeq) sodium/calcium exchanger 3 isoform X3 [K05849]
* SLC8A2 (129020452): (RefSeq) sodium/calcium exchanger 2 isoform X1 [K05849]
* SLC8A1 (129030095): (RefSeq) sodium/calcium exchanger 1 isoform X3 [K05849]
* PRKG1 (129045114): (RefSeq) cGMP-dependent protein kinase 1 isoform X1 [K07376; EC 2.7.11.12]
* ADCY3 (129030192): (RefSeq) adenylate cyclase type 3 isoform X1 [K08043; EC 4.6.1.1]
* GUCY2D (129016924): (RefSeq) retinal guanylyl cyclase 1 [K12321; EC 4.6.1.2]
* SLC24A4 (129013007): (RefSeq) sodium/potassium/calcium exchanger 4 [K13752]
* PDE1B (129010144): (RefSeq) dual specificity calcium/calmodulin-dependent 3',5'-cyclic nucleotide phosphodiesterase 1B isoform X1 [K13755; EC 3.1.4.17]
* PDE1A (129032026): (RefSeq) dual specificity calcium/calmodulin-dependent 3',5'-cyclic nucleotide phosphodiesterase 1A isoform X1 [K13755; EC 3.1.4.17]
* PDE1C (129040157): (RefSeq) dual specificity calcium/calmodulin-dependent 3',5'-cyclic nucleotide phosphodiesterase 1C isoform X1 [K13755; EC 3.1.4.17]
* RGS2 (129014984): regulator of G-protein signaling 2 [K18154]
* PDE2A (129007724): (RefSeq) cGMP-dependent 3',5'-cyclic phosphodiesterase isoform X2 [K18283; EC 3.1.4.17]
* PRKG2 (129035673): (RefSeq) cGMP-dependent protein kinase 2 isoform X1 [K19477; EC 2.7.11.12]
* ANO2 (129010250): anoctamin-2 [K19497]
* NCALD (129042406): neurocalcin delta [K19695]

Name of this pathway: Olfactory transduction - Pongo pygmaeus (Bornean orangutan)
KEGG pathway ppyg04740
Class: Organismal Systems > Sensory system
